Photosystem I in Pseudomonas putida KT2440

Genome GCF_000007565.2 (Gammaproteobacteria); 1 of 17 orthologous groups present.

- Ycf3, Photosystem I assembly protein Ycf3, contains TPR repeats (COG5713): PP_RS10535 (WP_010953037.1, 572 aa)
Not found in this genome: PsaA (COG5701), PsaB (COG5702), PsaC (COG5703), PsaD (COG5704), PsaE (COG5705), PsaF (COG5706), PsaI (COG5707), PsaJ (COG5708), PsaK (COG5709), PsaL (COG5710), PsaM (COG5711), Ycf4 (COG5712), Ycf37 (COG5714), Ycf33 (COG5715), LHCA5 (COG5743), PsaX (COG5745)
